Organism: Zea mays Oh7B
Source: MaizeGDB_E2P2_Oh7B E2P2 pathway table (computationally predicted pathway/genome database)

Reaction steps:
1. L-tyrosine + 2-oxoglutarate <=> 3-(4-hydroxyphenyl)pyruvate + L-glutamate (EC 2.6.1.1, 2.6.1.57, 2.6.1.5, 2.6.1.27)
   enzyme: aspartate transaminase, encoded by Zm00038ab050980, Zm00038ab125010, Zm00038ab125590, Zm00038ab140140, Zm00038ab288290, Zm00038ab289870, Zm00038ab344430, Zm00038ab344700

Genes (8): Zm00038ab050980, Zm00038ab125010, Zm00038ab125590, Zm00038ab140140, Zm00038ab288290, Zm00038ab289870, Zm00038ab344430, Zm00038ab344700

Pathway name: 4-hydroxyphenylpyruvate biosynthesis

Identifier: PWY-5886
Synonyms: 4-hydroxyphenylpyruvic acid biosynthesis
Pathway class: Aromatic Compound Biosynthesis
Evidence in the reference record: computational

Summary (from the reference record of this pathway):
The conversion of L-tyrosine to 3-(4-hydroxyphenyl)pyruvate by an aminotransferase is a common reaction, found in most organisms. In some organisms it is part of degradative pathways (as in L-tyrosine degradation I) while in others it is part of biosynthetic pathways (as in plastoquinol-9 biosynthesis I). 3-(4-hydroxyphenyl)pyruvate is an central precursor, which is used for the synthesis of primary metabolites such as plastoquinone-9 and vitamin E, both important quinones found in all oxygenic photosynthetic organisms, as well as secondary metabolites, such as rosmarinate.
